Organism: Solanum lycopersicum
Source: MapMan bin assignment (PLAZA 5.0)

Genes assigned to this bin (1):
- LOC101255295 (large ribosomal subunit protein uL15c)

MapMan bin: Protein biosynthesis > organelle machinery > plastidial ribosome > large ribosomal subunit proteome > component psRPL15
Identifier: 17.7.2.1.13
Parent bin: Protein biosynthesis > organelle machinery > plastidial ribosome > large ribosomal subunit proteome
